A KEGG organism pathway
Organism: Daphnia pulex (common water flea) (Eukaryotes > Animals > other Arthropods > Crustaceans)
Projected from a reference pathway through KEGG orthologs, so not all of it need apply to this organism.

Interactions and regulation (reference wiring, genes placed by orthology):
- Key: -> activation, -| inhibition, => induced expression, =| repressed expression, --- binding, -+- dissociation, ..> indirect effect, -/- lost interaction, ... state change.
- DAPPUDRAFT_323291 [AMFR] -> the complex of DAPPUDRAFT_52566 [RP-S27Ae]/DAPPUDRAFT_243700 [UBB_C] + DAPPUDRAFT_303481 [MFN2] group (DAPPUDRAFT_303481 [MFN2], DAPPUDRAFT_200813 [RHOT1], DAPPUDRAFT_63074 [FKBP8], DAPPUDRAFT_303463 [TOM70]) (ubiquitination)
- DAPPUDRAFT_318414 [SMURF] -> the complex of DAPPUDRAFT_52566 [RP-S27Ae]/DAPPUDRAFT_243700 [UBB_C] + DAPPUDRAFT_303481 [MFN2] group (ubiquitination)
- DAPPUDRAFT_306676 [MARCH5] -> the complex of DAPPUDRAFT_52566 [RP-S27Ae]/DAPPUDRAFT_243700 [UBB_C] + DAPPUDRAFT_303481 [MFN2] group (ubiquitination)
- DAPPUDRAFT_313380 [AMBRA1] -> DAPPUDRAFT_313219 [HUWE1]
- DAPPUDRAFT_313219 [HUWE1] -> the complex of DAPPUDRAFT_52566 [RP-S27Ae]/DAPPUDRAFT_243700 [UBB_C] + DAPPUDRAFT_303481 [MFN2] group (ubiquitination)
- the complex of DAPPUDRAFT_128731 [TOM40] + DAPPUDRAFT_303463 [TOM70] + DAPPUDRAFT_302243 [TOM20] -> DAPPUDRAFT_304089 [SIAH1]; DAPPUDRAFT_307315 [ARIH1]; DAPPUDRAFT_128719 [BECN]
- the complex of DAPPUDRAFT_128731 [TOM40] + DAPPUDRAFT_303463 [TOM70] + DAPPUDRAFT_302243 [TOM20] -> DAPPUDRAFT_221739 [PARK2] (phosphorylation)
- DAPPUDRAFT_307315 [ARIH1] -> the complex of DAPPUDRAFT_52566 [RP-S27Ae]/DAPPUDRAFT_243700 [UBB_C] + DAPPUDRAFT_303481 [MFN2] group (ubiquitination)
- DAPPUDRAFT_304089 [SIAH1] -> the complex of DAPPUDRAFT_52566 [RP-S27Ae]/DAPPUDRAFT_243700 [UBB_C] + DAPPUDRAFT_303481 [MFN2] group (ubiquitination)
- DAPPUDRAFT_221739 [PARK2] -> the complex of DAPPUDRAFT_52566 [RP-S27Ae]/DAPPUDRAFT_243700 [UBB_C] + DAPPUDRAFT_303481 [MFN2] group (ubiquitination)
- DAPPUDRAFT_221739 [PARK2] -| DAPPUDRAFT_303481 [MFN2]
- DAPPUDRAFT_303481 [MFN2] --- DAPPUDRAFT_207426 [OPA1]
- DAPPUDRAFT_305162 [MUL1] -> the complex of DAPPUDRAFT_52566 [RP-S27Ae]/DAPPUDRAFT_243700 [UBB_C] + DAPPUDRAFT_303481 [MFN2] group (ubiquitination)
- DAPPUDRAFT_300170 [TBK1] -> DAPPUDRAFT_306849 [SQSTM1] (phosphorylation)
- DAPPUDRAFT_306849 [SQSTM1] --- DAPPUDRAFT_318903 [MAP1LC]/DAPPUDRAFT_326535 [MAP1LC]
- DAPPUDRAFT_311135 [BCL2L1] -| DAPPUDRAFT_33273 [PGAM5]
- DAPPUDRAFT_33273 [PGAM5] -| DAPPUDRAFT_93478 [FUNDC1] (dephosphorylation)
- DAPPUDRAFT_93478 [FUNDC1] --- DAPPUDRAFT_318903 [MAP1LC]/DAPPUDRAFT_326535 [MAP1LC]
- DAPPUDRAFT_308900 [USP15] -| DAPPUDRAFT_303481 [MFN2] group
- DAPPUDRAFT_303481 [MFN2] group --- DAPPUDRAFT_306849 [SQSTM1]
- DAPPUDRAFT_307077 [USP30] -| DAPPUDRAFT_303481 [MFN2] group
- DAPPUDRAFT_223674 [CSNK2A]/DAPPUDRAFT_305830 [CSNK2B] -| DAPPUDRAFT_93478 [FUNDC1] (phosphorylation)
- DAPPUDRAFT_96855 [BNIP3] --- DAPPUDRAFT_318903 [MAP1LC]/DAPPUDRAFT_326535 [MAP1LC]
- DAPPUDRAFT_301818 [KRAS]/DAPPUDRAFT_192739 [RRAS2] -> DAPPUDRAFT_13455 [HIF1A]/DAPPUDRAFT_347564 [HIF1A] (indirect effect)
- DAPPUDRAFT_13455 [HIF1A]/DAPPUDRAFT_347564 [HIF1A] => DAPPUDRAFT_96855 [BNIP3]
- DAPPUDRAFT_306457 [EIF2S1] -> DAPPUDRAFT_221979 [ATF4]
- DAPPUDRAFT_221979 [ATF4] => DAPPUDRAFT_221739 [PARK2]
- DAPPUDRAFT_127867 [JNK]/DAPPUDRAFT_187828 [JNK] -> DAPPUDRAFT_306002 [JUN] (phosphorylation)
- DAPPUDRAFT_63074 [FKBP8] --- DAPPUDRAFT_318903 [MAP1LC]/DAPPUDRAFT_326535 [MAP1LC]
- DAPPUDRAFT_305162 [MUL1] --- DAPPUDRAFT_318903 [MAP1LC]/DAPPUDRAFT_326535 [MAP1LC]
- DAPPUDRAFT_110732 [SAM50] --- DAPPUDRAFT_318903 [MAP1LC]/DAPPUDRAFT_326535 [MAP1LC]
- DAPPUDRAFT_230683 [PHB2] --- DAPPUDRAFT_318903 [MAP1LC]/DAPPUDRAFT_326535 [MAP1LC]
- DAPPUDRAFT_304425 [MTX] --- DAPPUDRAFT_318903 [MAP1LC]/DAPPUDRAFT_326535 [MAP1LC]
- DAPPUDRAFT_200639 [RABGEF1] -> DAPPUDRAFT_230436 [RAB5B]
- DAPPUDRAFT_205294 [CCZ1] -> DAPPUDRAFT_231190 [RAB7A]
- DAPPUDRAFT_302435 [FIS1] -> DAPPUDRAFT_241093 [TBC1D15]/DAPPUDRAFT_250236 [TBC1D15]
- DAPPUDRAFT_241093 [TBC1D15]/DAPPUDRAFT_250236 [TBC1D15] -> DAPPUDRAFT_231190 [RAB7A]

Genes:
- DAPPUDRAFT_313380: hypothetical protein [K17985]
- DAPPUDRAFT_128731: hypothetical protein [K11518]
- DAPPUDRAFT_302243: hypothetical protein [K17770]
- DAPPUDRAFT_303463: hypothetical protein [K17768]
- DAPPUDRAFT_221739: hypothetical protein [K04556; EC 2.3.2.31]
- DAPPUDRAFT_306676: hypothetical protein [K10660; EC 2.3.2.27]
- DAPPUDRAFT_318414: hypothetical protein [K04678; EC 2.3.2.26]
- DAPPUDRAFT_323291: hypothetical protein [K10636; EC 2.3.2.36]
- DAPPUDRAFT_305162: hypothetical protein [K15688; EC 2.3.2.27]
- DAPPUDRAFT_313219: hypothetical protein [K10592; EC 2.3.2.26]
- DAPPUDRAFT_304089: hypothetical protein [K04506; EC 2.3.2.27]
- DAPPUDRAFT_307315: hypothetical protein [K11968; EC 2.3.2.31]
- DAPPUDRAFT_303481: hypothetical protein [K06030; EC 3.6.5.-]
- DAPPUDRAFT_200813: hypothetical protein [K07870; EC 3.6.5.-]
- DAPPUDRAFT_52566: hypothetical protein [K02977]
- DAPPUDRAFT_243700: hypothetical protein [K08770]
- DAPPUDRAFT_306849: hypothetical protein [K14381]
- DAPPUDRAFT_300170: hypothetical protein [K05410; EC 2.7.11.10]
- DAPPUDRAFT_318903: hypothetical protein [K10435]
- DAPPUDRAFT_326535: hypothetical protein [K10435]
- DAPPUDRAFT_128719: hypothetical protein [K08334]
- DAPPUDRAFT_308900: hypothetical protein [K21343; EC 3.4.19.12]
- DAPPUDRAFT_307077: hypothetical protein [K11851; EC 3.4.19.12]
- DAPPUDRAFT_311135: hypothetical protein [K04570]
- DAPPUDRAFT_33273: hypothetical protein [K15637; EC 3.1.3.16]
- DAPPUDRAFT_223674: hypothetical protein [K03097; EC 2.7.11.1]
- DAPPUDRAFT_305830: hypothetical protein [K03115]
- DAPPUDRAFT_93478: hypothetical protein [K17986]
- DAPPUDRAFT_96855: hypothetical protein [K15464]
- DAPPUDRAFT_63074: hypothetical protein [K09574; EC 5.2.1.8]
- DAPPUDRAFT_110732: hypothetical protein [K07277]
- DAPPUDRAFT_230683: hypothetical protein [K17081]
- DAPPUDRAFT_304425: hypothetical protein [K17776]
- DAPPUDRAFT_306457: hypothetical protein [K03237]
- DAPPUDRAFT_221979: hypothetical protein [K04374]
- DAPPUDRAFT_127867: hypothetical protein [K04440; EC 2.7.11.24]
- DAPPUDRAFT_187828: hypothetical protein [K04440; EC 2.7.11.24]
- DAPPUDRAFT_306002: hypothetical protein [K04448]
- DAPPUDRAFT_301818: hypothetical protein [K07827]
- DAPPUDRAFT_192739: hypothetical protein [K07830]
- DAPPUDRAFT_13455: hypothetical protein [K08268]
- DAPPUDRAFT_347564: putative hypoxia inducible factor-1 alpha [K08268]
- FOXO (DAPPUDRAFT_109005): forkhead box-like protein, sub-group 0 [K09408]
- DAPPUDRAFT_200639: hypothetical protein [K20131]
- DAPPUDRAFT_230436: hypothetical protein [K07888]
- DAPPUDRAFT_205294: hypothetical protein [K27045]
- DAPPUDRAFT_231190: hypothetical protein [K07897; EC 3.6.5.2]
- DAPPUDRAFT_241093: hypothetical protein [K20168]
- DAPPUDRAFT_250236: hypothetical protein [K20168]
- DAPPUDRAFT_302435: hypothetical protein [K17969]
- DAPPUDRAFT_41567: hypothetical protein [K17907]
- DAPPUDRAFT_207426: hypothetical protein [K17079; EC 3.6.5.5]
- DAPPUDRAFT_308570: hypothetical protein [K13525]

Name of this pathway: Mitophagy - animal - Daphnia pulex (common water flea)
KEGG pathway dpx04137
Class: Cellular Processes > Transport and catabolism
